Cell wall organisation > lignin > monolignol glycosylation and deglycosylation > coniferin beta-glucosidase
Eucalyptus grandis, MapMan bin assignment (PLAZA 5.0)

Identifier: 21.6.3.2
Parent bin: Cell wall organisation > lignin > monolignol glycosylation and deglycosylation

Genes assigned to this bin (4):
- LOC104414380 (beta-glucosidase 18)
- LOC104414381 (beta-glucosidase 18)
- LOC104445734 (beta-glucosidase 46)
- LOC104456038 (beta-glucosidase 18)
